Regulon: Aradu.42K79 targets
Species: Arachis duranensis
Database: PlantRegMap
Method: promoter motif matches that lie in conserved elements or pass the FunTFBS conservation filter

Targets with a functional binding site (FunTFBS) (4):
Aradu.43ER3, Aradu.I0EWD, Aradu.WC7K0, Aradu.Y681G

Targets with a motif in a conserved element (64):
Aradu.010SR Aradu.075C2 Aradu.08WSJ Aradu.0Y2W5 Aradu.0YP3I Aradu.171F6 Aradu.1A8QK Aradu.1QU0K Aradu.24V9G Aradu.29R8J Aradu.2E3F6 Aradu.2GB7A Aradu.2L0B0 Aradu.5GW6N Aradu.5RD5S Aradu.6P79E Aradu.75T65 Aradu.8G53Y Aradu.8TG55 Aradu.8W2VS Aradu.8Z08H Aradu.94Q3R Aradu.9K33U Aradu.A4KG4 Aradu.A7RL9
Aradu.AB4DD Aradu.AJ37U Aradu.AZ3DS Aradu.B8U61 Aradu.BG22W Aradu.BR9PD Aradu.BST2V Aradu.D61G4 Aradu.D8H5F Aradu.D9N8W Aradu.DR4GX Aradu.G83RZ Aradu.IGB4Y Aradu.L4YA3 Aradu.LQH2Y Aradu.LRR5T Aradu.M8Q81 Aradu.N20HG Aradu.NH4VM Aradu.NL7ZG Aradu.NRG3Y Aradu.PTT1L Aradu.R4RRW Aradu.SIK94 Aradu.SRT4E
Aradu.SX21M Aradu.TK5KF Aradu.U07QV Aradu.U4CPM Aradu.V906X Aradu.VN6S3 Aradu.VP5D6 Aradu.VQ1MT Aradu.VZL3F Aradu.W4N58 Aradu.WZ0NF Aradu.X0RNL Aradu.YN99B Aradu.ZH7LL
